Secondary metabolism > phenolics > flavonoid biosynthesis > polyketide/acetate pathway > 3-ketoacyl-CoA thiolase (KAT)
Amborella trichopoda, MapMan bin assignment (PLAZA 5.0)

Identifier: 9.2.2.1.3
Parent bin: Secondary metabolism > phenolics > flavonoid biosynthesis > polyketide/acetate pathway

Genes assigned to this bin (1):
- ATR0787G145
